A KEGG organism pathway
Organism: Burkholderia mallei NCTC 10247 (Prokaryotes > Bacteria > Betaproteobacteria > Burkholderia)
Genes are placed on KEGG's reference pathway by orthology. The organism may not use every step.

Reactions:
  D-Glucose 1-phosphate => dTDP-glucose. dTTP + D-Glucose 1-phosphate <=> Diphosphate + dTDP-glucose (R02328, EC 2.7.7.24). Catalysed by glucose-1-phosphate thymidylyltransferase: rfbA (BMA10247_1851).
  dTDP-glucose => dTDP-4-oxo-6-deoxy-D-glucose. dTDP-glucose <=> dTDP-4-oxo-6-deoxy-D-glucose + H2O (R06513, EC 4.2.1.46). Catalysed by dTDP-glucose 4,6-dehydratase: rfbB (BMA10247_1852).

Name of this pathway: Acarbose and validamycin biosynthesis - Burkholderia mallei NCTC 10247
KEGG pathway bmn00525
Class: Metabolism > Biosynthesis of other secondary metabolites
